Organism: Mus musculus (translated from human by orthology)
Evidence: text mining, prediction, high-throughput screens or automatic expansion of pathway diagrams; not curated as such by hand

Text-mined or predicted regulation:
Transcription factors without a cited paper, each regulates transcription of [this gene product]: Egr1 [PAZAR, DoRothEA confidence D]; Suz12 [ENCODE-proximal]

Target: Kcnk4
Identifier: O88454
Protein name: Potassium channel subfamily K member 4